# Pantothenate and CoA biosynthesis - Polaromonas sp. JS666
KEGG pathway pol00770
Organism: Polaromonas sp. JS666 (Prokaryotes > Bacteria > Betaproteobacteria > Polaromonas)
Genes are placed on KEGG's reference pathway by orthology. The organism may not use every step.
Class: Metabolism > Metabolism of cofactors and vitamins

Pantothenate biosynthesis, valine/L-aspartate => pantothenate (module M00119, complete in this genome)
1. L-Valine <=> 3-Methyl-2-oxobutanoic acid. L-Valine + 2-Oxoglutarate <=> 3-Methyl-2-oxobutanoic acid + L-Glutamate (R01214, EC 2.6.1.42). Catalysed by branched-chain amino acid aminotransferase: Bpro_0203.
2. 3-Methyl-2-oxobutanoic acid => 2-Dehydropantoate. 5,10-Methylenetetrahydrofolate + 3-Methyl-2-oxobutanoic acid + H2O <=> Tetrahydrofolate + 2-Dehydropantoate (R01226, EC 2.1.2.11). Catalysed by 3-methyl-2-oxobutanoate hydroxymethyltransferase: Bpro_0896.
3. 2-Dehydropantoate <=> (R)-Pantoate. (R)-Pantoate + NADP+ <=> 2-Dehydropantoate + NADPH + H+ (R02472, EC 1.1.1.169). Catalysed by 2-dehydropantoate 2-reductase: Bpro_5181, Bpro_2929, Bpro_4507, Bpro_2793, Bpro_0197, Bpro_0535.
4. New starting compound: L-Aspartate => beta-Alanine. L-Aspartate <=> beta-Alanine + CO2 (R00489, EC 4.1.1.11). Catalysed by aspartate 1-decarboxylase: Bpro_0901, Bpro_1578.
5. (R)-Pantoate + beta-Alanine => Pantothenate. ATP + (R)-Pantoate + beta-Alanine <=> AMP + Diphosphate + Pantothenate (R02473, EC 6.3.2.1). Catalysed by pantoate--beta-alanine ligase: Bpro_0895.

Coenzyme A biosynthesis, pantothenate => CoA (module M00120, complete in this genome)
1. Pantothenate => D-4'-Phosphopantothenate. ATP + Pantothenate <=> ADP + D-4'-Phosphopantothenate (R03018, EC 2.7.1.33). Catalysed by type III pantothenate kinase: Bpro_4044.
2. D-4'-Phosphopantothenate => (R)-4'-Phosphopantothenoyl-L-cysteine. CTP + D-4'-Phosphopantothenate + L-Cysteine <=> CMP + Diphosphate + (R)-4'-Phosphopantothenoyl-L-cysteine (R04231, EC 6.3.2.5). Catalysed by phosphopantothenoylcysteine decarboxylase / phosphopantothenate---cysteine ligase: Bpro_3180.
3. (R)-4'-Phosphopantothenoyl-L-cysteine => Pantetheine 4'-phosphate. (R)-4'-Phosphopantothenoyl-L-cysteine <=> Pantetheine 4'-phosphate + CO2 (R03269, EC 4.1.1.36). Catalysed by phosphopantothenoylcysteine decarboxylase / phosphopantothenate---cysteine ligase: Bpro_3180.
4. Pantetheine 4'-phosphate <=> Dephospho-CoA. ATP + Pantetheine 4'-phosphate <=> Diphosphate + Dephospho-CoA (R03035, EC 2.7.7.3). Catalysed by pantetheine-phosphate adenylyltransferase: Bpro_1282.
5. Dephospho-CoA => CoA. ATP + Dephospho-CoA <=> ADP + CoA (R00130, EC 2.7.1.24). Catalysed by dephospho-CoA kinase: Bpro_0844.

Further reactions
* 3-Aminopropanal => beta-Alanine. 3-Aminopropanal + NAD+ + H2O <=> beta-Alanine + NADH + H+ (R00904, EC 1.2.1.3). Catalysed by aldehyde dehydrogenase (NAD+): Bpro_5303, Bpro_2290, Bpro_0091, Bpro_0055, Bpro_2450.
* CoA + Apo-[acyl-carrier protein] => Acyl-carrier protein + Adenosine 3',5'-bisphosphate. CoA + Apo-[acyl-carrier protein] <=> Adenosine 3',5'-bisphosphate + Acyl-carrier protein (R01625, EC 2.7.8.7). Catalysed by holo-[acyl-carrier protein] synthase: Bpro_3631.
* Pyruvate => (S)-2-Acetolactate. (S)-2-Acetolactate + CO2 <=> 2 Pyruvate (R00226, EC 2.2.1.6). Catalysed by acetolactate synthase I/II/III large subunit: Bpro_2817, Bpro_2317, Bpro_3687; acetolactate synthase I/III small subunit: Bpro_2318.
* (S)-2-Acetolactate => (R)-2,3-Dihydroxy-3-methylbutanoate. (R)-2,3-Dihydroxy-3-methylbutanoate + NADP+ <=> (S)-2-Acetolactate + NADPH + H+ (R04439, EC 1.1.1.86). Catalysed by ketol-acid reductoisomerase: Bpro_2319.
* (R)-2,3-Dihydroxy-3-methylbutanoate => 3-Methyl-2-oxobutanoic acid. (R)-2,3-Dihydroxy-3-methylbutanoate <=> 3-Methyl-2-oxobutanoic acid + H2O (R04441, EC 4.2.1.9). Catalysed by dihydroxy-acid dehydratase: Bpro_5111, Bpro_2052.
* 5,6-Dihydrouracil => 3-Ureidopropionate. 5,6-Dihydrouracil + H2O <=> 3-Ureidopropionate (R02269, EC 3.5.2.2). Catalysed by dihydropyrimidinase: Bpro_0551, Bpro_0686.
* 3-Ureidopropionate => beta-Alanine. 3-Ureidopropionate + H2O <=> beta-Alanine + CO2 + Ammonia (R00905, EC 3.5.1.6). Catalysed by beta-ureidopropionase / N-carbamoyl-L-amino-acid hydrolase: Bpro_0379, Bpro_0419, Bpro_1498, Bpro_1423, Bpro_3330.
* Pantetheine => Pantetheine 4'-phosphate. ATP + Pantetheine <=> ADP + Pantetheine 4'-phosphate (R02971, EC 2.7.1.33). Catalysed by type III pantothenate kinase: Bpro_4044.
* N-((R)-Pantothenoyl)-L-cysteine => (R)-4'-Phosphopantothenoyl-L-cysteine. ATP + N-((R)-Pantothenoyl)-L-cysteine <=> ADP + (R)-4'-Phosphopantothenoyl-L-cysteine (R04391, EC 2.7.1.33). Catalysed by type III pantothenate kinase: Bpro_4044.

Modules complete in this genome
* Valine/isoleucine biosynthesis, pyruvate => valine / 2-oxobutanoate => isoleucine (M00019)
* Pantothenate biosynthesis, valine/L-aspartate => pantothenate (M00119)
* Coenzyme A biosynthesis, pantothenate => CoA (M00120)
